Sulfate assimilation in Stachybotrys chartarum IBT 7711

Class: Sulfur metabolism. Proteins placed by automatic annotation (unreviewed entries).

Member: sulfate adenylyltransferase (EC 2.7.7.4); adenylyl-sulfate kinase (EC 2.7.1.25). Genes: MET3 (S7711_05877, A0A084AKP4)
  sulfate + ATP + H(+) = adenosine 5'-phosphosulfate + diphosphate [RHEA:18133]
  adenosine 5'-phosphosulfate + ATP = 3'-phosphoadenylyl sulfate + ADP + H(+) [RHEA:24152]
